Path2Models BMID000000141715: D-Glutamine and D-glutamate metabolism
Organism: Caldicellulosiruptor owensensis (strain ATCC 700167 / DSM 13100 / OL)
6 reactions and 14 genes.
The model assigns no subsystems; reactions are grouped by the KEGG pathway of their KEGG reaction, so a group may be only a fragment of its pathway. Arrows are two-way because the pipeline did not curate directions.

reaction | equation | compartment | EC | gene rule | PMID
MNXR5205_i: UDP-N-acetylmuramoyl-L-alanine:D-glutamate ligase(ADP-forming) | H(+) + ADP + phosphate + UDP-N-acetylmuramoyl-L-alanyl-D-glutamate(4-) <-> UDP-N-acetylmuramoyl-L-alaninate(3-) + ATP + D-glutamate | intracellular | 6.3.2.9 | Calow_0621 or MetaCyc_GHVV_635_MONOMER | -
MNXR31606_i: glutamate racemase | L-glutamate <-> D-glutamate | intracellular | 5.1.1.3 | Calow_1723 or MetaCyc_GHVV_1766_MONOMER | -
MNXR55986_i: UDP-N-acetylmuramate:L-alanine ligase (ADP-forming) | H(+) + UDP-N-acetylmuramoyl-L-alaninate(3-) + ADP + phosphate <-> ATP + L-alanine zwitterion + UDP-N-acetyl-alpha-D-muramate | intracellular | 6.3.2.8 | Calow_2135 or MetaCyc_GHVV_2182_MONOMER | -
MNXR32746_i: L-Glutamine amidohydrolase | H2O + L-glutamine zwitterion <-> NH4(+) + L-glutamate | intracellular | 1.4.1.13, 1.4.7.1, 3.5.1.2, 3.5.1.38, 4.3.3.6, 6.3.5.4, 6.3.5.5 | Calow_0519 or MetaCyc_GHVV_1184_MONOMER or MetaCyc_GHVV_1345_MONOMER or MetaCyc_GHVV_1346_MONOMER or MetaCyc_GHVV_1344_MONOMER or MetaCyc_GHVV_2135_MONOMER | -
MNXR32818_i: L-glutamate:NAD+ oxidoreductase (deaminating) | H2O + NAD(+) + L-glutamate <-> H(+) + NADH(2-) + NH4(+) + 2-oxoglutarate | intracellular | 1.4.1.2, 1.4.1.3, 1.4.1.4 | Calow_0520 or Calow_0943 | -
MNXR33333_i: L-Glutamate:NADP+ oxidoreductase (deaminating) | H2O + NADP(+) + L-glutamate <-> H(+) + NH4(+) + 2-oxoglutarate + NADPH | intracellular | 1.4.1.13, 1.4.1.2, 1.4.1.3, 1.4.1.4 | Calow_0520 or Calow_0943 or MetaCyc_GHVV_2135_MONOMER | -

Genes: Calow_2135, MetaCyc_GHVV_2182_MONOMER, Calow_0621, MetaCyc_GHVV_635_MONOMER, Calow_1723, MetaCyc_GHVV_1766_MONOMER, Calow_0519, MetaCyc_GHVV_1184_MONOMER, MetaCyc_GHVV_1345_MONOMER, MetaCyc_GHVV_1346_MONOMER, MetaCyc_GHVV_1344_MONOMER, MetaCyc_GHVV_2135_MONOMER, Calow_0520, Calow_0943